Vitamin B6 metabolism - Thermosipho melanesiensis
KEGG pathway tme00750
Organism: Thermosipho melanesiensis (Prokaryotes > Bacteria > Thermotogota > Thermosipho)
Projected from a reference pathway through KEGG orthologs, so not all of it need apply to this organism.
Class: Metabolism > Metabolism of cofactors and vitamins

[Reactions]
- D-Ribose 5-phosphate + D-Glyceraldehyde 3-phosphate + L-Glutamine => Pyridoxal phosphate. D-Ribose 5-phosphate + D-Glyceraldehyde 3-phosphate + L-Glutamine <=> Pyridoxal phosphate + L-Glutamate + 3 H2O + Orthophosphate (R10089, EC 4.3.3.6). Catalysed by pyridoxal 5'-phosphate synthase pdxS subunit: Tmel_1859; pyridoxal 5'-phosphate synthase pdxT subunit: Tmel_1858.
- O-Phospho-4-hydroxy-L-threonine => 4-Hydroxy-L-threonine. O-Phospho-4-hydroxy-L-threonine + H2O <=> 4-Hydroxy-L-threonine + Orthophosphate (R05086, EC 4.2.3.1). Catalysed by threonine synthase: Tmel_1324.

[Modules complete in this genome]
- Pyridoxal phosphate biosynthesis, R5P + glyceraldehyde-3P + glutamine => pyridoxal-P (M00916)
